Xylene degradation in Shewanella carassii
Subsystem of 1987584.7 (emmamglass/ProbioticsAndWomensHealth), a genome-scale metabolic model of Shewanella carassii. It holds 6 reactions and 2 genes.
The model file names no subsystems; reactions are grouped by the subsystem or pathway that their identifiers have in BiGG, VMH, KEGG or MetaCyc, so a group may be only a fragment of its pathway.
The model names genes by KEGG entries, such as fri:FraEuI1c_6011. These are probably homologs, not this organism's own genes.

- 4-Methylcatechol + O2 → 2-Hydroxy-5-methyl-cis,cis-muconic semialdehyde + H+ in the cytosol. 4-Methylcatechol:oxygen 2,3-oxidoreductase(decyclizing) (EC 1.13.11.2), encoded by fri:FraEuI1c_6011.
- 3-Methylcatechol + O2 → 2-Hydroxy-6-oxo-hept-2,4-dienoate + H+ in the cytosol. 3-Methylcatechol:oxygen 2,3-oxidoreductase(decyclizing) (EC 1.13.11.2), encoded by fri:FraEuI1c_6011.
- Toluate + NADPH + O2 + H+ → 4-Methylcyclohexa-3,5-diene-1,2-cis-diol-1-carboxylic acid + NADP in the cytosol. rxn03603 (EC 1.14.12.-), encoded by pspw:BJG93_32095.
- o-Toluate + NADH + O2 + H+ → 1,2-Dihydroxy-6-methylcyclohexa-3,5-dienecarboxylate + NAD in the cytosol. rxn03728 (EC 1.14.12.-), encoded by pspw:BJG93_32095.
- NADH + O2 + H+ + Toluate → 4-Methylcyclohexa-3,5-diene-1,2-cis-diol-1-carboxylic acid + NAD in the cytosol. benzoate 1,2-dioxygenase (EC 1.14.12.-), encoded by pspw:BJG93_32095.
- m-toluate + NADH + O2 + H+ → 1,2-Dihydroxy-3-methylcyclohexa-3,5-dienecarboxylate + NAD in the cytosol. benzoate 1,2-dioxygenase (EC 1.14.12.-), encoded by pspw:BJG93_32095.